A KEGG organism pathway
Organism: Aminobacter aminovorans (Prokaryotes > Bacteria > Alphaproteobacteria > Aminobacter)
Genes are placed on KEGG's reference pathway by orthology. The organism may not use every step.

Genes:
AA2016_3394: single-stranded DNA exonuclease [K07462; EC 3.1.-.-]
AA2016_3737: single-stranded DNA-binding protein [K03111]
AA2016_0003: recombinase RecF [K03629]
AA2016_4600: DNA repair protein RecO [K03584]
AA2016_5468: recombinase RecR [K06187]
AA2016_3930: recombinase RecA [K03553]
AA2016_0291: DNA polymerase I [K02335; EC 2.7.7.7]
AA2016_1404: Holliday junction DNA helicase RuvA [K03550]
AA2016_1403: Holliday junction DNA helicase RuvB [K03551; EC 5.6.2.4]
AA2016_1408: Holliday junction resolvase [K01159; EC 3.1.21.10]
AA2016_3704: ATP-dependent DNA helicase RecG [K03655; EC 5.6.2.4]
AA2016_3424: DNA polymerase III subunit alpha [K02337; EC 2.7.7.7]
AA2016_0002: DNA polymerase III subunit beta [K02338; EC 2.7.7.7]
AA2016_5472: DNA polymerase III subunit gamma/tau [K02343; EC 2.7.7.7]
AA2016_0811: hypothetical protein [K02340; EC 2.7.7.7]
AA2016_3541: DNA polymerase III subunit delta [K02341; EC 2.7.7.7]
AA2016_0797: DNA polymerase III subunit epsilon [K02342; EC 2.7.7.7]
AA2016_2286: Exonuclease RNase T and DNA polymerase III [K02342; EC 2.7.7.7]
AA2016_2819: Putative DNA polymerase/exonuclease [K02342; EC 2.7.7.7]
AA2016_4522: DNA polymerase III subunit chi [K02339; EC 2.7.7.7]
AA2016_1277: primosome assembly protein PriA [K04066; EC 5.6.2.4]

This pathway is Homologous recombination - Aminobacter aminovorans.
KEGG pathway aak03440
Class: Genetic Information Processing > Replication and repair
